Citrate cycle (TCA cycle) - Alkalitalea saponilacus
KEGG pathway asx00020
Organism: Alkalitalea saponilacus (Prokaryotes > Bacteria > Bacteroidota > Alkalitalea)
The steps and any description are KEGG's general ones. This genome's genes are matched to them by orthology.
Class: Metabolism > Carbohydrate metabolism

The citrate cycle (TCA cycle, Krebs cycle) is an important aerobic pathway for the final steps of the oxidation of carbohydrates and fatty acids. The cycle starts with acetyl-CoA, the activated form of acetate, derived from glycolysis and pyruvate oxidation for carbohydrates and from beta oxidation of fatty acids. The two-carbon acetyl group in acetyl-CoA is transferred to the four-carbon compound of oxaloacetate to form the six-carbon compound of citrate. In a series of reactions two carbons in citrate are oxidized to CO2 and the reaction pathway supplies NADH for use in the oxidative phosphorylation and other metabolic processes. The pathway also supplies important precursor metabolites including 2-oxoglutarate. At the end of the cycle the remaining four-carbon part is transformed back to oxaloacetate. According to the genome sequence data, many organisms seem to lack genes for the full cycle, but contain genes for specific segments.

## Citrate cycle (TCA cycle, Krebs cycle) (module M00009, complete in this genome)
(1) Acetyl-CoA + Oxaloacetate <=> Citrate. Citrate + CoA <=> Acetyl-CoA + H2O + Oxaloacetate (R00351, EC 2.3.3.1, 2.3.3.5). Catalysed by citrate synthase: CDL62_05565, CDL62_04490.
(2) Citrate <=> Isocitrate. Citrate <=> cis-Aconitate + H2O (R01325, EC 4.2.1.3). Catalysed by aconitate hydratase: CDL62_03160. Then: Isocitrate <=> cis-Aconitate + H2O (R01900, EC 4.2.1.3). Catalysed by aconitate hydratase: CDL62_03160. Alternatively: Citrate <=> Isocitrate (R01324, EC 4.2.1.3). Catalysed by aconitate hydratase: CDL62_03160.
(3) Isocitrate => 2-Oxoglutarate. Isocitrate + NADP+ <=> Oxalosuccinate + NADPH + H+ (R01899, EC 1.1.1.42). Catalysed by isocitrate dehydrogenase: icd (CDL62_16165), CDL62_16630. Then: Oxalosuccinate <=> 2-Oxoglutarate + CO2 (R00268, EC 1.1.1.42). Catalysed by isocitrate dehydrogenase: icd, CDL62_16630. Alternatively: Isocitrate + NADP+ <=> 2-Oxoglutarate + CO2 + NADPH + H+ (R00267, EC 1.1.1.42). Catalysed by isocitrate dehydrogenase: icd, CDL62_16630.
(4) 2-Oxoglutarate + Enzyme N6-(lipoyl)lysine => [Dihydrolipoyllysine-residue succinyltransferase] S-succinyldihydrolipoyllysine. 2-Oxoglutarate + Thiamin diphosphate <=> 3-Carboxy-1-hydroxypropyl-ThPP + CO2 (R00621, EC 1.2.4.2). Catalysed by 2-oxoglutarate dehydrogenase E1 component: CDL62_13420. Then: 3-Carboxy-1-hydroxypropyl-ThPP + Enzyme N6-(lipoyl)lysine <=> [Dihydrolipoyllysine-residue succinyltransferase] S-succinyldihydrolipoyllysine + Thiamin diphosphate (R03316, EC 1.2.4.2). Catalysed by 2-oxoglutarate dehydrogenase E1 component: CDL62_13420. Alternatively: 2-Oxoglutarate + Enzyme N6-(lipoyl)lysine <=> [Dihydrolipoyllysine-residue succinyltransferase] S-succinyldihydrolipoyllysine + CO2 (R01700, EC 1.2.4.2). Catalysed by 2-oxoglutarate dehydrogenase E1 component: CDL62_13420.
(5) [Dihydrolipoyllysine-residue succinyltransferase] S-succinyldihydrolipoyllysine <=> Succinyl-CoA + Enzyme N6-(dihydrolipoyl)lysine. Succinyl-CoA + Enzyme N6-(dihydrolipoyl)lysine <=> CoA + [Dihydrolipoyllysine-residue succinyltransferase] S-succinyldihydrolipoyllysine (R02570, EC 2.3.1.61). Catalysed by 2-oxoglutarate dehydrogenase E2 component (dihydrolipoamide succinyltransferase): CDL62_13425, CDL62_16615.
(6) Enzyme N6-(dihydrolipoyl)lysine <=> Enzyme N6-(lipoyl)lysine. Enzyme N6-(dihydrolipoyl)lysine + NAD+ <=> Enzyme N6-(lipoyl)lysine + NADH + H+ (R07618, EC 1.8.1.4). Catalysed by dihydrolipoyl dehydrogenase: CDL62_04240, lpdA (CDL62_02180), lpdA (CDL62_02380).
* Alternative to steps 4-5: 2-Oxoglutarate <=> Succinyl-CoA. 2 Reduced ferredoxin + Succinyl-CoA + CO2 + 2 H+ <=> 2 Oxidized ferredoxin + 2-Oxoglutarate + CoA (R01197, EC 1.2.7.11, 1.2.7.3). Catalysed by 2-oxoglutarate/2-oxoacid ferredoxin oxidoreductase subunit alpha: CDL62_04920, CDL62_01475; 2-oxoglutarate/2-oxoacid ferredoxin oxidoreductase subunit beta: CDL62_04925, CDL62_01470; 2-oxoglutarate ferredoxin oxidoreductase subunit delta: CDL62_01480; 2-oxoglutarate ferredoxin oxidoreductase subunit gamma: CDL62_01465.
(7) Succinyl-CoA <=> Succinate. ATP + Succinate + CoA <=> ADP + Orthophosphate + Succinyl-CoA (R00405, EC 6.2.1.5). Catalysed by succinyl-CoA synthetase alpha subunit: CDL62_16250; succinyl-CoA synthetase beta subunit: CDL62_02350.
(8) Succinate <=> Fumarate. Quinone + Succinate <=> Hydroquinone + Fumarate (R02164, EC 1.3.5.1). Catalysed by succinate dehydrogenase flavoprotein subunit: sdhA (CDL62_09130); succinate dehydrogenase iron-sulfur subunit: CDL62_09125; succinate dehydrogenase cytochrome b subunit: CDL62_09135.
(9) Fumarate <=> (S)-Malate. (S)-Malate <=> Fumarate + H2O (R01082, EC 4.2.1.2). Catalysed by fumarate hydratase, class I: CDL62_15820; fumarate hydratase, class II: fumC (CDL62_07040).
(10) (S)-Malate <=> Oxaloacetate. (S)-Malate + NAD+ <=> Oxaloacetate + NADH + H+ (R00342, EC 1.1.1.37). Catalysed by malate dehydrogenase: mdh (CDL62_03995).

## Pyruvate oxidation, pyruvate => acetyl-CoA (module M00307, complete in this genome)
(1) Pyruvate + Thiamin diphosphate => 2-(alpha-Hydroxyethyl)thiamine diphosphate. Reaction R00014. No gene is listed for this step.
(2) 2-(alpha-Hydroxyethyl)thiamine diphosphate + Enzyme N6-(lipoyl)lysine => [Dihydrolipoyllysine-residue acetyltransferase] S-acetyldihydrolipoyllysine + Thiamin diphosphate. Reaction R03270. No gene is listed for this step.
(3) [Dihydrolipoyllysine-residue acetyltransferase] S-acetyldihydrolipoyllysine <=> Acetyl-CoA + Enzyme N6-(dihydrolipoyl)lysine. Acetyl-CoA + Enzyme N6-(dihydrolipoyl)lysine <=> CoA + [Dihydrolipoyllysine-residue acetyltransferase] S-acetyldihydrolipoyllysine (R02569, EC 2.3.1.12). Catalysed by pyruvate dehydrogenase E2 component (dihydrolipoyllysine-residue acetyltransferase): CDL62_02185.
* Alternative to steps 1-3: Pyruvate => Acetyl-CoA. Pyruvate + CoA + NAD+ <=> Acetyl-CoA + CO2 + NADH + H+ (R00209, EC 1.2.1.104). Catalysed by dihydrolipoyl dehydrogenase: CDL62_04240, lpdA; pyruvate dehydrogenase E2 component (dihydrolipoyllysine-residue acetyltransferase): CDL62_02185. Alternatively: 2 Reduced ferredoxin + Acetyl-CoA + CO2 + 2 H+ <=> 2 Oxidized ferredoxin + Pyruvate + CoA (R01196, EC 1.2.7.1, 1.2.7.11). Catalysed by 2-oxoglutarate/2-oxoacid ferredoxin oxidoreductase subunit alpha: CDL62_04920, CDL62_01475; 2-oxoglutarate/2-oxoacid ferredoxin oxidoreductase subunit beta: CDL62_04925, CDL62_01470; pyruvate-ferredoxin/flavodoxin oxidoreductase: nifJ (CDL62_13540). Alternatively: Pyruvate + CoA + Oxidized flavodoxin <=> Acetyl-CoA + CO2 + Reduced flavodoxin (R10866, EC 1.2.8.1). Catalysed by pyruvate-ferredoxin/flavodoxin oxidoreductase: nifJ.
(4) Enzyme N6-(dihydrolipoyl)lysine <=> Enzyme N6-(lipoyl)lysine. Reaction R07618 (CDL62_04240, lpdA), as in step 6 of module M00009.

## Further reactions
* Pyruvate => Oxaloacetate. ATP + Pyruvate + HCO3- <=> ADP + Orthophosphate + Oxaloacetate (R00344, EC 6.4.1.1). Catalysed by pyruvate carboxylase subunit B: CDL62_18410.

## Compounds on the reference map, across all species
Pyruvate; Acetyl-CoA; 2-Oxoglutarate; Oxaloacetate; Succinate; Thiamin diphosphate; Phosphoenolpyruvate; Succinyl-CoA; Fumarate; (S)-Malate; Citrate; Isocitrate; cis-Aconitate; 2-(alpha-Hydroxyethyl)thiamine diphosphate; Oxalosuccinate; 3-Carboxy-1-hydroxypropyl-ThPP; Enzyme N6-(lipoyl)lysine; Enzyme N6-(dihydrolipoyl)lysine; [Dihydrolipoyllysine-residue succinyltransferase] S-succinyldihydrolipoyllysine; [Dihydrolipoyllysine-residue acetyltransferase] S-acetyldihydrolipoyllysine

## Modules complete in this genome
* Citrate cycle, first carbon oxidation, oxaloacetate => 2-oxoglutarate (M00010)
* Citrate cycle, second carbon oxidation, 2-oxoglutarate => oxaloacetate (M00011)
* Citrate cycle (TCA cycle, Krebs cycle) (M00009)
* Pyruvate oxidation, pyruvate => acetyl-CoA (M00307)

## Related pathways
* Glycolysis / Gluconeogenesis; Ascorbate and aldarate metabolism; Fatty acid biosynthesis; Oxidative phosphorylation; Arginine biosynthesis; Alanine, aspartate and glutamate metabolism; Valine, leucine and isoleucine degradation; Tyrosine metabolism; D-Amino acid metabolism; Glyoxylate and dicarboxylate metabolism
